MapMan bin: Solute transport > channels > VIC superfamily
Species: Panicum hallii
Database: MapMan bin assignment (PLAZA 5.0)
Identifier: 24.3.2
Parent bin: Solute transport > channels
Child terms with annotated genes: Solute transport > channels > VIC superfamily > voltage-gated calcium cation channel (TPC) (1); Solute transport > channels > VIC superfamily > voltage-gated potassium cation channel (AKT/SKOR/GORK) (9); Solute transport > channels > VIC superfamily > voltage-gated potassium cation channel (TPK/KCO) (5); Solute transport > channels > VIC superfamily > cyclic nucleotide-gated cation channel (CNGC) (15); Solute transport > channels > VIC superfamily > cation channel (DMI1) (3)

Solute transport > channels > VIC superfamily > voltage-gated calcium cation channel (TPC) (1):
Pahal.5G207100

Solute transport > channels > VIC superfamily > voltage-gated potassium cation channel (AKT/SKOR/GORK) (9):
Pahal.1G104500, Pahal.2G041400, Pahal.3G270800, Pahal.4G275400, Pahal.5G153800, Pahal.5G180100, Pahal.5G226500, Pahal.5G518300, Pahal.7G164200

Solute transport > channels > VIC superfamily > voltage-gated potassium cation channel (TPK/KCO) (5):
Pahal.8G153800, Pahal.2G217700, Pahal.8G153400, Pahal.9G085300, Pahal.5G194300

Solute transport > channels > VIC superfamily > cyclic nucleotide-gated cation channel (CNGC) (15):
Pahal.1G120700, Pahal.1G120800, Pahal.1G314200, Pahal.1G416600, Pahal.1G427100, Pahal.2G364700, Pahal.3G223900, Pahal.3G500500, Pahal.4G206500, Pahal.4G298400, Pahal.5G133300, Pahal.7G312100, Pahal.8G048100, Pahal.9G081000, Pahal.9G153300

Solute transport > channels > VIC superfamily > cation channel (DMI1) (3):
- Pahal.5G075600
- Pahal.9G014700
- Pahal.9G595400
